Organism: Acetomicrobium thermoterrenum DSM 13490. Proteins placed by automatic annotation (unreviewed entries).

Sub-pathway: L-arginine from L-ornithine and carbamoyl phosphate
Step 2 of 3: argininosuccinate synthase (EC 6.3.4.5). Genes: argG (SAMN03080603_00381, A0A1H3E263)
  L-citrulline + L-aspartate + ATP = 2-(N(omega)-L-arginino)succinate + AMP + diphosphate + H(+) [RHEA:10932]
Step 3 of 3: argininosuccinate lyase (EC 4.3.2.1). Genes: argH (SAMN03080603_01873, A0A1H3HEW5)
  2-(N(omega)-L-arginino)succinate = fumarate + L-arginine [RHEA:24020]

Sub-pathway: N(2)-acetyl-L-ornithine from L-glutamate
Step 3 of 4: N-acetyl-gamma-glutamyl-phosphate reductase (EC 1.2.1.38). Genes: argC (SAMN03080603_00687, A0A1H3EQ69)
  N-acetyl-L-glutamate 5-semialdehyde + phosphate + NADP(+) = N-acetyl-L-glutamyl 5-phosphate + NADPH + H(+) [RHEA:21588]

Pathway: L-arginine biosynthesis (amino-acid biosynthesis) in Acetomicrobium thermoterrenum DSM 13490.
